EMBL GEMs Rufibacter tibetensis 1351: Glucan Metabolism
Organism: Rufibacter tibetensis 1351
3 reactions and 1 gene.
The model file names no subsystems; reactions are grouped by the subsystem or pathway that their identifiers have in BiGG, VMH, KEGG or MetaCyc, so a group may be only a fragment of its pathway.

reaction | equation | compartment | EC | gene rule | PMID
Glucan hydrolysis by beta-1,4- and beta-1,3 glucosidase | 249 H2O + Beta-1,3/1,4-glucan (Barley, n=1500, Glc beta1->3,4 Glc) → 250 Beta-1,3/1,4-glucan (Barley, n=6, Glc beta1->3,4 Glc) | extracellular space | - | WP_062542585.1 | -
Glucan hydrolysis by beta-1,4- and beta-1,3 glucosidase | 309 H2O + Beta-1,3/1,4-glucan (Barley, n=1500, Glc beta1->3,4 Glc) → 180 Beta-1,3/1,4-glucan (Barley, n=4, Glc beta1->3,4 Glc) + 130 Beta-1,3/1,4-glucan (Barley, n=6, Glc beta1->3,4 Glc) | extracellular space | - | WP_062542585.1 | -
Glucan hydrolysis by beta-1,4- and beta-1,3 glucosidase | 374 H2O + Beta-1,3/1,4-glucan (Barley, n=1500, Glc beta1->3,4 Glc) → 375 Beta-1,3/1,4-glucan (Barley, n=4, Glc beta1->3,4 Glc) | extracellular space | - | WP_062542585.1 | -